Limonene and pinene degradation - Bradyrhizobium symbiodeficiens
KEGG pathway bsym00903
Organism: Bradyrhizobium symbiodeficiens (Prokaryotes > Bacteria > Alphaproteobacteria > Bradyrhizobium)
Derived from the reference map by orthology, which does not show that the pathway is active here.
Class: Metabolism > Metabolism of terpenoids and polyketides

[Reactions]
Perillyl aldehyde => Perillic acid. Perillyl aldehyde + H2O + NAD+ <=> Perillic acid + NADH + H+ (R06366, EC 1.2.1.3). Catalysed by aldehyde dehydrogenase (NAD+): CIT39_07740, CIT39_01850.
(R)-Limonene => Limonene-1,2-epoxide. (R)-Limonene + NADH + Oxygen + H+ <=> Limonene-1,2-epoxide + NAD+ + H2O (R06398, EC 1.14.13.107). Catalysed by limonene 1,2-monooxygenase: CIT39_30085.
(S)-Limonene => (4S)-Limonene-1,2-epoxide. (S)-Limonene + NADH + H+ + Oxygen <=> (4S)-Limonene-1,2-epoxide + NAD+ + H2O (R09385, EC 1.14.13.107). Catalysed by limonene 1,2-monooxygenase: CIT39_30085.
(S)-Limonene => (4S)-Limonene-1,2-epoxide. (S)-Limonene + NADPH + Oxygen + H+ <=> (4S)-Limonene-1,2-epoxide + NADP+ + H2O (R09389, EC 1.14.13.107). Catalysed by limonene 1,2-monooxygenase: CIT39_30085.
(R)-Limonene => Limonene-1,2-epoxide. (R)-Limonene + NADPH + Oxygen + H+ <=> Limonene-1,2-epoxide + NADP+ + H2O (R09393, EC 1.14.13.107). Catalysed by limonene 1,2-monooxygenase: CIT39_30085.
